Organism: Arabidopsis thaliana
Source: MapMan bin assignment (MapMan store resource 532)

Genes assigned to this bin (2):
- AT2G19390 (serine/arginine repetitive matrix protein)
- AT4G29790 (serine/arginine repetitive matrix protein)

MapMan bin: RNA biosynthesis > RNA polymerase II-dependent transcription > transcription co-activation > SAGA complex > HAT histone acetyltransferase module > component ADA3
Identifier: 15.3.4.3.1.3
Parent bin: RNA biosynthesis > RNA polymerase II-dependent transcription > transcription co-activation > SAGA complex > HAT histone acetyltransferase module
